Phenylacetate degradation in Thermosyntropha lipolytica DSM 11003

Class: Aromatic compound metabolism. Proteins placed by automatic annotation (unreviewed entries).

Member: phenylacetate--CoA ligase (EC 6.2.1.30). Genes: SAMN02745221_00588 (A0A1M5L7Y1), SAMN02745221_01336 (A0A1M5P141)
  2-phenylacetate + ATP + CoA = phenylacetyl-CoA + AMP + diphosphate [RHEA:20956]
